A KEGG organism pathway
Organism: Astyanax mexicanus (Mexican tetra) (Eukaryotes > Animals > Fishes > Characiformes)
Derived from the reference map by orthology, which does not show that the pathway is active here.

Interactions and regulation (reference wiring, genes placed by orthology)
  Key: -> activation, -| inhibition, => induced expression, =| repressed expression, --- binding, -+- dissociation, ..> indirect effect, -/- lost interaction, ... state change.
  bmp2a group (bmp2a, bmp2b, bmp16, admp, bmp4, bmp6, 111192421 [BMP2]) -> bmpr1aa group (bmpr1aa, bmpr1ab, bmpr1bb, acvr1l, acvrl1, 111190989 [BMPR1B], 103030586 [ACVR1])
  bmpr1aa group -> smad1/smad5/smad9 (phosphorylation)
  bmpr1aa group --- bmpr2a group (bmpr2a, bmpr2b, acvr2aa, acvr2ab); the complex of hjv + neo1a/neo1b
  103021438 [INHBB]/103029944 [INHBB] -> bmpr1aa group
  the complex of smad10b group (smad10b, smad4a, smad10a, smad4b) + smad1/smad5/smad9 => hamp
  Fe3+ -> tfr1b/tfr1a/103033646 [TFRC]
  tfr1b/tfr1a/103033646 [TFRC] -> tfr2
  tfr2 --- hjv
  neo1a/neo1b --- hjv
  rgma/rgmd/rgmb --- bmpr1aa group
  smad1/smad5/smad9 -> smad10b group
  grem2b group (grem2b, grem1b, grem2a, grem1a) -| bmp2b group (bmp2a, bmp2b, bmp16, admp, bmp4, bmp5, bmp6, bmp7b, bmp8a, gdf5, gdf6a, gdf6b, gdf7, amh, 111192421 [BMP2], 103042113 [BMP7])
  bmp2b group -> bmpr2a/bmpr2b
  nbl1 -| bmp2b group
  chrd -| bmp2b group
  bmp16 group (bmp2a, bmp2b, bmp16, admp, bmp4, 111192421 [BMP2]) -> bmpr1aa group
  103039776 [NOG]/125780423 [NOG] -| bmp2b group
  bambib/bambia -| bmpr1aa group
  the complex of smad10b group + smad1/smad5/smad9 => id1 group (id1, id2b, id2a, id3, id4, 103045393 [ID1])
  mapk3/mapk1 -| smad1/smad5/smad9; smad2/smad3b/smad3a
  smad2/smad3b/smad3a -> smad10b group
  tmem53/si:dkey-5i3.5 -| smad1/smad5/smad9
  lemd3 -| smad1/smad5/smad9; smad2/smad3b/smad3a
  thbs1/thbs1b -| ltbp1
  ltbp1 -| tgfb1a group (tgfb1a, tgfb1b, tgfb2, tgfb5, tgfb3)
  tgfb1a group -> tgfbr2b group (tgfbr2b, tgfbr2a, tgfbr2l, 125788938 [TGFBR2])
  tgfbr2b group -> rhoab group (rhoab, rhoaa, rhocb, rhoca, 103029431 [RHOA]); ppp2r1bb group (ppp2r1bb, ppp2r1ba, ppp2caa, ppp2cb, ppp2cab)
  ppp2r1bb group -> rps6kb1b/103031203 [RPS6KB] (dephosphorylation)
  rhoab group -> rock1
  dcn -| tgfb1a group
  tnfa -> smad6a/smad6b/smad7 (indirect effect)
  smad6a/smad6b/smad7 -| smad2/smad3b/smad3a; smad1/smad5/smad9
  smad6a/smad6b/smad7 --- smurf2/smurf1/103046280 [SMURF]
  smurf2/smurf1/103046280 [SMURF] -| the complex of tgfbr2b group + tgfbr1b
  bambib/bambia -| tgfbr1b
  tgfbr1b -> smad2/smad3b/smad3a (phosphorylation)
  zfyve9a/zfyve9b/zfyve16 -+- smad2/smad3b/smad3a
  the complex of smad10b group + smad2/smad3b/smad3a -> the complex of tfdp1b/tfdp1a + e2f5/e2f4 + rbl1
  the complex of tfdp1b/tfdp1a + e2f5/e2f4 + rbl1 =| myca/mycb
  myca/mycb -| cdkn2
  the complex of skp1 + cul1b/cul1a + 107197156 [RBX1]/125799446 [RBX1] -| smad2/smad3b/smad3a
  skib/skia --- the complex of ncor1 + skilb/skila + hdac1/103028934 [HDAC1_2] + sin3ab/sin3aa
  the complex of skib/skia + ncor1 + skilb/skila + hdac1/103028934 [HDAC1_2] + sin3ab/sin3aa -| smad10b group
  fmodb/fmoda -| tgfb1a group
  emp3a/emp3b --- tgfbr2b group
  lrrc32/nrros/103034045 [LRRC32] -> tgfb1a group (binding/association)
  tgif1/103045580 [TGIF2] -| smad2/smad3b/smad3a
  the complex of sp1 + ep300b group (ep300b, crebbpa, ep300a, 125780395 [EP300]) => cdkn2
  fsta/fstb -| inhbaa group (inhbaa, inhbab, 103021438 [INHBB], 103029944 [INHBB])
  inhbaa group -> acvr2aa group (acvr2aa, acvr2ab, acvr2ba, 103035375 [ACVR2B])
  inhbaa group -| tgfb1a group; spaw/ndr1/ndr2
  spaw/ndr1/ndr2 -> acvr2aa group
  lft2/lft1 -| tgfb1a group; spaw/ndr1/ndr2
  bambib/bambia -| acvr1l group (acvr1l, acvrl1, acvr1bb, acvr1ba, 103030586 [ACVR1])
  acvr1l group -> smad2/smad3b/smad3a (phosphorylation)
  acvr1bb/acvr1ba/103026121 [ACVR1C] -> smad2/smad3b/smad3a (phosphorylation)
  the complex of smad10b group + smad2/smad3b/smad3a => pitx2

Genes
  skp1 (103045526): S-phase kinase-associated protein 1 [K03094]
  tnfa (103032568): tumor necrosis factor a (TNF superfamily, member 2) [K03156]
  cul1b (103026940): cullin-1b [K03347]
  cul1a (111194478): cullin-1a isoform X1 [K03347]
  ppp2r1bb (103031614): serine/threonine-protein phosphatase 2A 65 kDa regulatory subunit A beta isoform [K03456]
  ppp2r1ba (103032850): protein phosphatase 2, regulatory subunit A, beta a [K03456]
  107197156: E3 ubiquitin-protein ligase RBX1 [K03868; EC 2.3.2.32]
  125799446: E3 ubiquitin-protein ligase RBX1 [K03868; EC 2.3.2.32]
  mapk3 (103041389): mitogen-activated protein kinase 3 [K04371; EC 2.7.11.24]
  mapk1 (103047585): mitogen-activated protein kinase 1 [K04371; EC 2.7.11.24]
  myca (103033997): transcriptional regulator Myc-A [K04377]
  mycb (103038167): transcriptional regulator Myc-B [K04377]
  ppp2caa (103024799): protein phosphatase 2 catalytic subunit alpha a [K04382; EC 3.1.3.16]
  ppp2cb (103033752): serine/threonine-protein phosphatase 2A catalytic subunit beta isoform [K04382; EC 3.1.3.16]
  ppp2cab (103045214): serine/threonine-protein phosphatase 2A catalytic subunit alpha isoform [K04382; EC 3.1.3.16]
  tgfbr2b (103031725): TGF-beta receptor type-2 [K04388; EC 2.7.11.30]
  tgfbr2a (103042559): TGF-beta receptor type-2 [K04388; EC 2.7.11.30]
  tgfbr2l (103047038): TGF-beta receptor type-2 [K04388; EC 2.7.11.30]
  125788938: TGF-beta receptor type-2 [K04388; EC 2.7.11.30]
  ep300b (103032522): histone acetyltransferase p300 isoform X1 [K04498; EC 2.3.1.48]
  crebbpa (103035824): CREB-binding protein isoform X1 [K04498; EC 2.3.1.48]
  ep300a (103044365): histone acetyltransferase p300 isoform X4 [K04498; EC 2.3.1.48]
  125780395: histone acetyltransferase p300-like [K04498; EC 2.3.1.48]
  smad2 (103025750): mothers against decapentaplegic homolog 2 isoform X2 [K04500]
  smad10b (103022359): mothers against decapentaplegic homolog 4 [K04501]
  smad4a (103029394): mothers against decapentaplegic homolog 4a isoform X1 [K04501]
  smad10a (103033551): mothers against decapentaplegic homolog 4 [K04501]
  smad4b (103033599): mothers against decapentaplegic homolog 4 isoform X1 [K04501]
  rhoab (103027457): rho-related GTP-binding protein RhoA-B [K04513]
  rhoaa (103028705): rho-related GTP-binding protein RhoA-A [K04513]
  103029431: transforming protein RhoA [K04513]
  rhocb (103031338): rho-related GTP-binding protein RhoA-D [K04513]
  rhoca (103035456): ras homolog family member Ca [K04513]
  rock1 (103041290): Rho-associated protein kinase 1 [K04514; EC 2.7.11.39]
  ncor1 (103035566): nuclear receptor co-repressor 1 [K04650]
  chrd (103032859): chordin [K04657]
  103039776: noggin-2-like [K04658]
  125780423: noggin-2-like [K04658]
  dcn (103046519): decorin [K04660]
  fsta (103024347): follistatin isoform X1 [K04661]
  fstb (103035751): follistatin-A-like isoform X1 [K04661]
  bmp4 (103024384): bone morphogenetic protein 4 precursor [K04662]
  bmp5 (103029163): bone morphogenetic protein 5 [K04663]
  gdf5 (103041731): growth differentiation factor 5 [K04664]
  amh (103022283): anti-mullerian hormone [K04665]
  spaw (103023108): nodal [K04666]
  ndr1 (103037327): nodal [K04666]
  ndr2 (103045021): nodal [K04666]
  inhbaa (103033691): inhibin beta A chain [K04667]
  inhbab (103038302): inhibin beta A chain [K04667]
  lft2 (103044752): left-right determination factor [K04668]
  lft1 (125802894): left-right determination factor [K04668]
  acvr2aa (103032572): activin receptor type-2A [K04670; EC 2.7.11.30]
  acvr2ab (103040899): activin receptor type-2A [K04670; EC 2.7.11.30]
  bmpr2a (103041475): bone morphogenetic protein receptor type-2 [K04671; EC 2.7.11.30]
  bmpr2b (103046530): bone morphogenetic protein receptor type-2 [K04671; EC 2.7.11.30]
  bmpr1aa (103025122): bone morphogenetic protein receptor type-1A [K04673; EC 2.7.11.30]
  bmpr1ab (103025967): bone morphogenetic protein receptor type-1A [K04673; EC 2.7.11.30]
  tgfbr1b (103034175): TGF-beta receptor type-1b [K04674; EC 2.7.11.30]
  acvr1l (103027706): activin receptor type-1 [K04675; EC 2.7.11.30]
  103030586: activin receptor type-1 [K04675; EC 2.7.11.30]
  acvrl1 (103041954): activin receptor type-1 [K04675; EC 2.7.11.30]
  smad1 (103023608): mothers against decapentaplegic homolog 1 [K04676]
  smad6a (103028135): mothers against decapentaplegic homolog 6 [K04677]
  smad6b (103029602): mothers against decapentaplegic homolog 6 [K04677]
  smurf2 (103025443): E3 ubiquitin-protein ligase SMURF2 [K04678; EC 2.3.2.26]
  smurf1 (103027089): E3 ubiquitin-protein ligase SMURF1 isoform X1 [K04678; EC 2.3.2.26]
  103046280: E3 ubiquitin-protein ligase SMURF2 isoform X1 [K04678; EC 2.3.2.26]
  zfyve9a (103026469): MAD, mothers against decapentaplegic interacting protein [K04679]
  zfyve9b (103027567): MAD, mothers against decapentaplegic interacting protein [K04679]
  zfyve16 (103041052): MAD, mothers against decapentaplegic interacting protein [K04679]
  103045393: DNA-binding protein inhibitor ID1 [K04680]
  id1 (103047891): DNA-binding protein inhibitor ID1 [K04680]
  rbl1 (103024081): retinoblastoma-like protein 1 [K04681]
  e2f5 (103027226): transcription factor E2F5 [K04682]
  e2f4 (103045836): transcription factor E2F4 isoform X1 [K04682]
  tfdp1b (103023623): transcription factor Dp-1b [K04683]
  tfdp1a (103045951): transcription factor Dp-1a [K04683]
  sp1 (103027197): transcription factor Sp1 [K04684]
  cdkn2 (111189396): cyclin-dependent kinase 4 inhibitor B isoform X1 [K04685]
  pitx2 (103037162): paired-like homeodomain transcription factor 2 [K04686]
  103031203: ribosomal protein S6 kinase beta-2 [K04688; EC 2.7.11.1]
  rps6kb1b (103035647): ribosomal protein S6 kinase beta-1 isoform X1 [K04688; EC 2.7.11.1]
  103028934: histone deacetylase 1/2 [K06067; EC 3.5.1.98]
  hdac1 (103046670): histone deacetylase 1 isoform X1 [K06067; EC 3.5.1.98]
  tfr1b (103028780): transferrin receptor protein 1 [K06503]
  103033646: transferrin receptor protein 1-like [K06503]
  tfr1a (103035460): transferrin receptor protein 1-like [K06503]
  neo1a (103031419): neogenin [K06766]
  neo1b (103047119): neogenin [K06766]
  fbn1 (103046542): LOW QUALITY PROTEIN: fibrillin-1 [K06825]
  rgmb (103043298): RGM domain family member B [K06847]
  fmodb (103023889): fibromodulin [K08121]
  fmoda (103031498): fibromodulin [K08121]
  bambib (103029721): BMP and activin membrane-bound inhibitor [K10162]
  bambia (103030936): BMP and activin membrane-bound inhibitor [K10162]
  sin3ab (103023780): paired amphipathic helix protein Sin3a [K11644]
  sin3aa (103038672): paired amphipathic helix protein Sin3a [K11644]
  tgfb1a (103024607): transforming growth factor, beta 1a [K13375]
  tgfb1b (103033069): transforming growth factor beta-1 proprotein [K13375]
  tgfb2 (103026112): transforming growth factor beta-2 proprotein [K13376]
  tgfb5 (103042476): transforming growth factor beta-2 proprotein [K13376]
  tgfb3 (103032923): transforming growth factor beta-3 proprotein [K13377]
  acvr1bb (103027116): activin receptor type-1B [K13567; EC 2.7.11.30]
  acvr1ba (103042879): activin receptor type-1B [K13567; EC 2.7.11.30]
  103026121: activin receptor type-1C [K13568; EC 2.7.11.30]
  111190989: bone morphogenetic protein receptor type-1B [K13578; EC 2.7.11.30]
  bmpr1bb (111195008): bone morphogenetic protein receptor type-1B [K13578; EC 2.7.11.30]
  103035375: activin receptor type-2B [K13596; EC 2.7.11.30]
  acvr2ba (103040683): activin receptor type-2B [K13596; EC 2.7.11.30]
  bmp6 (103029560): bone morphogenetic protein 6 [K16620]
  bmp7b (103026126): LOW QUALITY PROTEIN: bone morphogenetic protein 7 [K16621]
  103042113: bone morphogenetic protein 7-like isoform X1 [K16621]
  bmp8a (103023238): bone morphogenetic protein 8 [K16622]
  smad5 (103032348): mothers against decapentaplegic homolog 5 [K16790]
  smad9 (103040553): mothers against decapentaplegic homolog 9 [K16791]
  thbs1 (103029184): LOW QUALITY PROTEIN: thrombospondin-1 [K16857]
  thbs1b (103031445): thrombospondin-1-like [K16857]
  id2b (103041202): DNA-binding protein inhibitor ID2 [K17693]
  id2a (103043735): DNA-binding protein inhibitor ID2 [K17693]
  id3 (103027061): DNA-binding protein inhibitor ID3 [K17694]
  id4 (103041967): DNA-binding protein inhibitor ID4 [K17695]
  skilb (103027845): Ski-like protein [K18499]
  skila (103032490): Ski-like protein [K18499]
  tgif1 (103037767): homeobox protein TGIF1 [K19383]
  lemd3 (103030525): inner nuclear membrane protein Man1 [K19410]
  103045580: homeobox protein TGIF2 [K19553]
  nbl1 (103031968): neuroblastoma suppressor of tumorigenicity 1 [K19558]
  ltbp1 (103040914): latent-transforming growth factor beta-binding protein 1 isoform X1 [K19559]
  smad7 (103047197): mothers against decapentaplegic homolog 7 [K19631]
  gdf6a (103035022): growth differentiation factor 6 [K20012]
  gdf6b (103035745): growth differentiation factor 6 [K20012]
  gdf7 (111193162): growth differentiation factor 7 [K20013]
  bmp2a (103021856): bone morphogenetic protein 2 [K21283]
  bmp2b (103028976): bone morphogenetic protein 2-like precursor [K21283]
  bmp16 (103029324): bone morphogenetic protein 2-like [K21283]
  admp (103039137): bone morphogenetic protein 2-like [K21283]
  111192421: bone morphogenetic protein 2-like [K21283]
  103021438: inhibin beta B chain [K22687]
  103029944: inhibin beta B chain [K22687]
  rgma (103033224): repulsive guidance molecule A [K23096]
  rgmd (103044657): repulsive guidance molecule A [K23096]
  hjv (103036007): hemojuvelin [K23100]
  hamp (103030313): hepcidin [K23106]
  grem2b (103023331): gremlin [K23318]
  grem1b (103025537): gremlin [K23318]
  grem2a (103026512): gremlin [K23318]
  grem1a (103044553): gremlin [K23318]
  103024772: thrombospondin type-1 domain-containing protein 4 isoform X3 [K23377]
  adamtsl7 (103028109): thrombospondin type-1 domain-containing protein 4 isoform X1 [K23377]
  smad3b (103027004): mothers against decapentaplegic homolog 3b [K23605]
  smad3a (103027811): mothers against decapentaplegic homolog 3a [K23605]
  tfr2 (103036818): transferrin receptor protein 2 [K23910]
  emp3a (103025087): epithelial membrane protein 3 [K26257]
  emp3b (103040021): epithelial membrane protein 3 [K26257]
  lrrc32 (103032011): transforming growth factor beta activator LRRC32 [K26316]
  103034045: transforming growth factor beta activator LRRC32 [K26316]
  nrros (103028171): transforming growth factor beta activator LRRC33 [K26317]
  skib (103031474): Ski oncogene [K26503]
  skia (103046211): Ski oncogene [K26503]
  si:dkey-5i3.5 (103031618): transmembrane protein 53 [K28359]
  tmem53 (103040334): transmembrane protein 53 [K28359]

The pathway described above: TGF-beta signaling pathway - Astyanax mexicanus (Mexican tetra)
KEGG pathway amex04350
Class: Environmental Information Processing > Signal transduction
